Pectin degradation in Chryseobacterium piscium

Class: Glycan metabolism. Proteins placed by automatic annotation (unreviewed entries).

Sub-pathway: 2-dehydro-3-deoxy-D-gluconate from pectin
Step 1 of 5: pectinesterase (EC 3.1.1.11). Genes: DRF62_17830 (A0A3D9BC38)
  [(1->4)-alpha-D-galacturonosyl methyl ester](n) + n H2O = [(1->4)-alpha-D-galacturonosyl](n) + n methanol + n H(+) [RHEA:22380]
Step 4 of 5: 5-dehydro-4-deoxy-D-glucuronate isomerase (EC 5.3.1.17). Genes: kduI (DRF62_17815, A0A3D9BCA4)
  5-dehydro-4-deoxy-D-glucuronate = 3-deoxy-D-glycero-2,5-hexodiulosonate [RHEA:23896]
